DUMP biosynthesis in Stenotrophomonas panacihumi

Class: Pyrimidine metabolism. Proteins placed by automatic annotation (unreviewed entries).

Sub-pathway: dUMP from dCTP (dUTP route)
Step 1 of 2: dCTP deaminase (EC 3.5.4.13). Genes: dcd (ARC20_08330, A0A0R0AIA9)
  dCTP + H2O + H(+) = dUTP + NH4(+) [RHEA:22680]
Step 2 of 2: dUTP diphosphatase (EC 3.6.1.23). Genes: dut (ARC20_15215, A0A0Q9ZZ22)
  dUTP + H2O = dUMP + diphosphate + H(+) [RHEA:10248]
